Pathway: beta-Alanine metabolism - Staphylococcus piscifermentans
KEGG pathway spic00410
Organism: Staphylococcus piscifermentans (Prokaryotes > Bacteria > Bacilli > Staphylococcus)
Genes are placed on KEGG's reference pathway by orthology. The organism may not use every step.
Only part of this genome's gene assignments is listed here.
Class: Metabolism > Metabolism of other amino acids

Reactions:
* beta-Alanine <=> 3-Oxopropanoate. beta-Alanine + 2-Oxoglutarate <=> 3-Oxopropanoate + L-Glutamate (R00908, EC 2.6.1.19). Catalysed by 4-aminobutyrate aminotransferase: gabT (SAMEA4384060_2236); 4-aminobutyrate aminotransferase / (S)-3-amino-2-methylpropionate transaminase / 5-aminovalerate transaminase: puuE (SAMEA4384060_0112).
* beta-Alanine => Pantothenate. ATP + (R)-Pantoate + beta-Alanine <=> AMP + Diphosphate + Pantothenate (R02473, EC 6.3.2.1). Catalysed by pantoate--beta-alanine ligase: panC (SAMEA4384060_0475).
* L-Aspartate => beta-Alanine. L-Aspartate <=> beta-Alanine + CO2 (R00489, EC 4.1.1.11). Catalysed by aspartate 1-decarboxylase: panD (SAMEA4384060_0474).
* 3-Aminopropanal => beta-Alanine. 3-Aminopropanal + NAD+ + H2O <=> beta-Alanine + NADH + H+ (R00904, EC 1.2.1.3). Catalysed by aldehyde dehydrogenase (NAD+): aldA (SAMEA4384060_0447).
* 4-Aminobutyraldehyde => 4-Aminobutanoate. 4-Aminobutyraldehyde + NAD+ + H2O <=> 4-Aminobutanoate + NADH + H+ (R02549, EC 1.2.1.3). Catalysed by aldehyde dehydrogenase (NAD+): aldA.
